Cornified envelope formation - Balaenoptera musculus (blue whale)
KEGG pathway bmus04382
Organism: Balaenoptera musculus (blue whale) (Eukaryotes > Animals > Mammals > Artiodactyla)
The steps and any description are KEGG's general ones. This genome's genes are matched to them by orthology.
Class: Organismal Systems > Development and regeneration

Interactions and regulation (reference wiring, genes placed by orthology)
- Ultra-long-chain omega-hydroxy fatty acid binds the complex of KRT84 group (KRT84, KRT7, KRT78, KRT80, KRT8, 118901526 [KRT2], 118901867 [KRT2], 118902145 [KRT2], 118902146 [KRT2], 118902147 [KRT2], 118902149 [KRT2], 118902150 [KRT2], 118902161 [KRT2], 118902563 [KRT2], 118902564 [KRT2], 118902770 [KRT2], 118902771 [KRT2], 118902772 [KRT2]) + DSG1/DSG2/DSG3.

Genes
- SPTLC3 (118881804): serine palmitoyltransferase 3 isoform X1 [K00654; EC 2.3.1.50]
- SPTLC2 (118889974): serine palmitoyltransferase 2 isoform X1 [K00654; EC 2.3.1.50]
- SPTLC1 (118897144): serine palmitoyltransferase 1 isoform X1 [K00654; EC 2.3.1.50]
- UGCG (118897101): ceramide glucosyltransferase isoform X1 [K00720; EC 2.4.1.80]
- GBA1 (118902221): lysosomal acid glucosylceramidase isoform X1 [K01201; EC 3.2.1.45]
- FURIN (118889710): furin [K01349; EC 3.4.21.75]
- CAPN1 (118899197): calpain-1 catalytic subunit [K01367; EC 3.4.22.52]
- BLMH (118886860): bleomycin hydrolase isoform X1 [K01372; EC 3.4.22.40]
- 118895731: LOW QUALITY PROTEIN: bleomycin hydrolase-like [K01372; EC 3.4.22.40]
- 118886787: protein-arginine deiminase type-2 [K01481; EC 3.5.3.15]
- 118904070: protein-arginine deiminase type-1-like isoform X1 [K01481; EC 3.5.3.15]
- PADI6 (118905334): protein-arginine deiminase type-6 [K01481; EC 3.5.3.15]
- HAL (118901716): histidine ammonia-lyase [K01745; EC 4.3.1.3]
- PPP2R1A (118885093): serine/threonine-protein phosphatase 2A 65 kDa regulatory subunit A alpha isoform [K03456]
- PPP2R1B (118899952): serine/threonine-protein phosphatase 2A 65 kDa regulatory subunit A beta isoform isoform X1 [K03456]
- PPP2R2D (118883039): serine/threonine-protein phosphatase 2A 55 kDa regulatory subunit B delta isoform isoform X1 [K04354]
- 118886659: LOW QUALITY PROTEIN: serine/threonine-protein phosphatase 2A 55 kDa regulatory subunit B beta isoform-like [K04354]
- PPP2R2B (118893486): serine/threonine-protein phosphatase 2A 55 kDa regulatory subunit B beta isoform isoform X1 [K04354]
- PPP2R2C (118895412): protein phosphatase 2, regulatory subunit B, gamma isoform X1 [K04354]
- PPP2R2A (118896575): serine/threonine-protein phosphatase 2A 55 kDa regulatory subunit B alpha isoform isoform X1 [K04354]
- PPP2CB (118887909): serine/threonine-protein phosphatase 2A catalytic subunit beta isoform [K04382; EC 3.1.3.16]
- 118888619: serine/threonine-protein phosphatase 2A catalytic subunit beta isoform-like [K04382; EC 3.1.3.16]
- PPP2CA (118892240): serine/threonine-protein phosphatase 2A catalytic subunit alpha isoform [K04382; EC 3.1.3.16]
- KDSR (118906962): 3-ketodihydrosphingosine reductase isoform X1 [K04708; EC 1.1.1.102]
- TGM1 (118890647): protein-glutamine gamma-glutamyltransferase K [K05619; EC 2.3.2.13]
- 118880960: LOW QUALITY PROTEIN: protein-glutamine gamma-glutamyltransferase E-like [K05620; EC 2.3.2.13]
- TGM5 (118889853): LOW QUALITY PROTEIN: protein-glutamine gamma-glutamyltransferase 5 [K05622; EC 2.3.2.13]
- ABCA12 (118898482): ATP-binding cassette, subfamily A (ABC1), member 12 [K05646]
- TJP1 (118890460): tight junction protein 1 [K05701]
- CLDN15 (118880582): claudin-15 [K06087]
- CLDN6 (118881056): claudin-6 [K06087]
- CLDN3 (118881252): claudin-3 [K06087]
- CLDN9 (118881525): claudin-9 [K06087]
- CLDN4 (118881946): claudin-4 [K06087]
- CLDN10 (118884208): claudin-10 isoform X1 [K06087]
- CLDN7 (118886982): claudin-7 [K06087]
- CLDN23 (118887748): claudin-23 [K06087]
- 118887944: putative claudin-24 [K06087]
- 118887945: LOW QUALITY PROTEIN: claudin-22-like [K06087]
- CLDN2 (118889117): claudin-2 [K06087]
- CLDN34 (118889455): claudin-34 [K06087]
- CLDN16 (118893926): claudin-16 isoform X1 [K06087]
- CLDN1 (118894357): claudin-1 isoform X1 [K06087]
- CLDN11 (118894393): claudin-11 [K06087]
- CLDN8 (118894418): claudin-8 [K06087]
- CLDN18 (118894738): claudin-18 isoform X1 [K06087]
- CLDN17 (118894747): claudin-17 [K06087]
- CLDN14 (118894984): claudin-14 isoform X1 [K06087]
- CLDN25 (118898915): LOW QUALITY PROTEIN: putative claudin-25 [K06087]
- CLDN19 (118899983): claudin-19 [K06087]
- CLDN12 (118900755): claudin-12 [K06087]
- CLDN20 (118905300): claudin-20 [K06087]
- CLDN5 (118906615): claudin-5 [K06087]
- OCLN (118892372): occludin [K06088]
- COL4A2 (118883976): collagen alpha-2(IV) chain [K06237]
- COL4A1 (118883978): LOW QUALITY PROTEIN: collagen alpha-1(IV) chain [K06237]
- COL4A5 (118889166): collagen alpha-5(IV) chain isoform X1 [K06237]
- COL4A6 (118889248): collagen alpha-6(IV) chain isoform X1 [K06237]
- COL4A4 (118898028): collagen alpha-4(IV) chain [K06237]
- COL4A3 (118898029): collagen alpha-3(IV) chain isoform X1 [K06237]
- LAMA5 (118881109): laminin, alpha 3/5 [K06240]
- LAMA3 (118906677): laminin, alpha 3/5 [K06240]
- LAMB3 (118904899): laminin, beta 3 [K06244]
- ITGA6 (118898278): integrin alpha-6 isoform X1 [K06485]
- ITGB4 (118886519): LOW QUALITY PROTEIN: integrin beta-4 [K06525]
- DSG1 (118906801): desmoglein 1 [K07596]
- DSG2 (118880189): desmoglein 2 [K07597]
- DSG3 (118906718): desmoglein 3 [K07598]
- DSC1 (118880105): desmocollin 1 [K07600]
- COL17A1 (118882772): collagen type XVII alpha [K07603]
- 118886354: LOW QUALITY PROTEIN: keratin, type I cytoskeletal 24-like [K07604]
- KRT39 (118886355): LOW QUALITY PROTEIN: keratin, type I cytoskeletal 39 [K07604]
- KRT23 (118886358): keratin, type I cytoskeletal 23 [K07604]
- KRT20 (118886359): LOW QUALITY PROTEIN: keratin, type I cytoskeletal 20 [K07604]
- 118886361: keratin, type I cytoskeletal 12-like [K07604]
- KRT40 (118886671): LOW QUALITY PROTEIN: keratin, type I cytoskeletal 40 [K07604]
- 118886674: LOW QUALITY PROTEIN: keratin, type I cuticular Ha2-like [K07604]
- 118886675: LOW QUALITY PROTEIN: keratin, type I cytoskeletal 9-like [K07604]
- KRT36 (118886699): keratin, type I cuticular Ha6 [K07604]
- KRT15 (118886979): keratin, type I cytoskeletal 15 [K07604]
- KRT19 (118886980): keratin, type I cytoskeletal 19 [K07604]
- KRT14 (118887091): keratin, type I cytoskeletal 14 [K07604]
- KRT17 (118887092): keratin, type I cytoskeletal 17 [K07604]
- 118887094: LOW QUALITY PROTEIN: keratin, type I cytoskeletal 42-like [K07604]
- 118887095: LOW QUALITY PROTEIN: keratin, type I cytoskeletal 16-like [K07604]
- 118887146: LOW QUALITY PROTEIN: keratin, type I cuticular Ha3-I-like [K07604]
- 118887147: keratin, type I microfibrillar 48 kDa, component 8C-1-like [K07604]
- KRT13 (118887218): keratin, type I cytoskeletal 13 [K07604]
- KRT18 (118901510): keratin, type I cytoskeletal 18 [K07604]
- 118901526: keratin, type II cytoskeletal 6A-like isoform X1 [K07605]
- 118901867: keratin, type II cytoskeletal 5 [K07605]
- KRT84 (118902144): keratin, type II cuticular Hb4 isoform X1 [K07605]
- 118902145: LOW QUALITY PROTEIN: keratin, type II cytoskeletal 6A-like [K07605]
- 118902146: keratin, type II cuticular Hb6 [K07605]
- 118902147: keratin, type II cuticular Hb5 [K07605]
- KRT7 (118902148): keratin, type II cytoskeletal 7 isoform X1 [K07605]
- 118902149: LOW QUALITY PROTEIN: keratin, type II cytoskeletal 6A-like [K07605]
- 118902150: keratin, type II microfibrillar, component 7C-like [K07605]
- 118902161: keratin, type II cytoskeletal 4-like [K07605]
- KRT78 (118902259): keratin, type II cytoskeletal 78 [K07605]
- KRT80 (118902331): keratin, type II cytoskeletal 80 isoform X1 [K07605]
- 118902563: LOW QUALITY PROTEIN: keratin, type II cytoskeletal 3-like [K07605]
- 118902564: LOW QUALITY PROTEIN: keratin, type II cytoskeletal 72-like [K07605]
- KRT8 (118902662): keratin, type II cytoskeletal 8 [K07605]
- 118902770: keratin, type II microfibrillar, component 7C-like [K07605]
- 118902771: LOW QUALITY PROTEIN: keratin, type II cytoskeletal 71-like [K07605]
- 118902772: LOW QUALITY PROTEIN: keratin, type II cytoskeletal 74-like [K07605]
- 118880605: prostasin [K08664; EC 3.4.21.-]
- ST14 (118899142): suppressor of tumorigenicity 14 protein isoform X1 [K08670; EC 3.4.21.109]
- PCSK6 (118891223): proprotein convertase subtilisin/kexin type 6 [K08672; EC 3.4.21.-]
- EPHX2 (118896989): bifunctional epoxide hydrolase 2 [K08726; EC 3.3.2.10, 3.1.3.76]
- SLC27A1 (118892995): solute carrier family 27 (fatty acid transporter), member 1/4 [K08745; EC 6.2.1.-]
- SLC27A4 (118897162): solute carrier family 27 (fatty acid transporter), member 1/4 [K08745; EC 6.2.1.-]
- JUP (118886288): junction plakoglobin isoform X1 [K10056]
- ELOVL1 (118891753): elongation of very long chain fatty acids protein 1 isoform X1 [K10247; EC 2.3.1.199]
- 118901993: LOW QUALITY PROTEIN: elongation of very long chain fatty acids protein 4-like [K10249; EC 2.3.1.199]
- ELOVL4 (118905067): elongation of very long chain fatty acids protein 4 [K10249; EC 2.3.1.199]
- DSP (118904192): desmoplakin isoform X1 [K10381]
- 118903071: dystonin [K10382]
- EVPL (118887001): envoplakin [K10383]
- PPL (118880683): periplakin [K10386]
- PKP1 (118888870): plakophilin 1 [K10387]
- PLEC (118883296): plectin [K10388]
- PPP2R3B (118888640): serine/threonine-protein phosphatase 2A regulatory subunit B'' subunit beta isoform X1 [K11583]
- PPP2R3C (118890272): serine/threonine-protein phosphatase 2A regulatory subunit B'' subunit gamma isoform X1 [K11583]
- PPP2R3A (118894234): serine/threonine-protein phosphatase 2A regulatory subunit B'' subunit alpha isoform X1 [K11583]
- 118906324: LOW QUALITY PROTEIN: serine/threonine-protein phosphatase 2A regulatory subunit B'' subunit gamma-like [K11583]
- 118884194: LOW QUALITY PROTEIN: serine/threonine-protein phosphatase 2A 56 kDa regulatory subunit epsilon isoform-like [K11584]
- PPP2R5C (118888336): serine/threonine-protein phosphatase 2A 56 kDa regulatory subunit gamma isoform isoform X1 [K11584]
- PPP2R5E (118890079): serine/threonine-protein phosphatase 2A 56 kDa regulatory subunit epsilon isoform isoform X1 [K11584]
- PPP2R5A (118890818): serine/threonine-protein phosphatase 2A 56 kDa regulatory subunit alpha isoform [K11584]
- PPP2R5B (118899903): serine/threonine-protein phosphatase 2A 56 kDa regulatory subunit beta isoform isoform X1 [K11584]
- PPP2R5D (118904165): serine/threonine-protein phosphatase 2A 56 kDa regulatory subunit delta isoform [K11584]
- PKP2 (118901780): plakophilin 2 [K12642]
- 118898071: 1-acylglycerol-3-phosphate O-acyltransferase ABHD5-like isoform X1 [K13699; EC 2.3.1.51]
- ABHD5 (118903674): 1-acylglycerol-3-phosphate O-acyltransferase ABHD5 isoform X1 [K13699; EC 2.3.1.51]
- COL7A1 (118904016): collagen type VII alpha [K16628]
- PNPLA1 (118904197): patatin-like phospholipase domain-containing protein 1 isoform X1 [K16813; EC 2.3.1.296]
- GBA2 (118896761): non-lysosomal glucosylceramidase [K17108; EC 3.2.1.45]
- S100A10 (118892643): protein S100-A10 [K17274]
- 118892708: cytochrome P450 4F22 isoform X1 [K17731; EC 1.14.14.177]
- 118886084: LOW QUALITY PROTEIN: hydroperoxide isomerase ALOXE3-like [K18684; EC 4.2.1.152, 5.4.4.7]
- 118886876: protein S100-A7-like [K21126]
- S100A8 (118901333): protein S100-A8 [K21127]
- S100A9 (118886102): protein S100-A9 [K21128]
- EPHX3 (118891890): epoxide hydrolase 3 [K22368; EC 3.3.2.10]
- CDSN (118903662): corneodesmosin [K23457]
- S100A1 (118906902): protein S100-A1 [K23758]
- S100A2 (118902137): protein S100-A2 isoform X1 [K23759]
- S100A3 (118882977): LOW QUALITY PROTEIN: protein S100-A3 [K23760]
- S100A4 (118880824): protein S100-A4 [K23761]
- S100A5 (118898840): protein S100-A5 [K23762]
- S100A6 (118898888): protein S100-A6 [K23764]
- 118885860: protein S100-A11 [K23765]
- 118889286: protein S100-A11-like [K23765]
- S100A11 (118892635): protein S100-A11 [K23765]
- 118894944: protein S100-A11-like [K23765]
- 118901862: protein S100-A11-like [K23765]
- 118905288: protein S100-A11-like [K23765]
- S100A13 (118906892): protein S100-A13 [K23765]
- S100A12 (118890825): protein S100-A12 isoform X1 [K23766]
- S100A14 (118885589): protein S100-A14 [K23767]
- S100A16 (118906041): protein S100-A16 [K23768]
- SDR9C7 (118902487): short-chain dehydrogenase/reductase family 9C member 7 [K24425; EC 1.1.1.-]
- ASPRV1 (118906515): retroviral-like aspartic protease 1 [K24552; EC 3.4.23.-]
- CERS3 (118890439): ceramide synthase 3 isoform X1 [K24622; EC 2.3.1.297, 2.3.1.298]
- IVL (118882629): involucrin [K28330]
- KAZN (118899455): kazrin [K28344]
- PKP3 (118899855): plakophilin 3 [K28841]
